Methionine biosynthesis in Pseudopuniceibacterium antarcticum HQ09

Genome GCF_014899185.1 (Alphaproteobacteria); 7 of 10 orthologous groups present.

- ThrA, Homoserine dehydrogenase (COG0460; EC 1.1.1.3): F3W81_RS07810 (WP_193083047.1, 428 aa)
- MetA, Homoserine O-succinyltransferase (COG1897; EC 2.3.1.46): F3W81_RS05120 (WP_193082571.1, 313 aa)
- MetC, Cystathionine gamma-synthase (COG0626; EC 2.5.1.48): F3W81_RS09670 (WP_193083373.1, 394 aa)
- MET17, O-acetylhomoserine sulfhydrylase (COG2873; EC 2.5.1.49): F3W81_RS17725 (WP_193080661.1, 429 aa)
- MetH1, Methionine synthase I (cobalamin-dependent), methyltransferase domain (COG0646; EC 2.1.1.13): F3W81_RS04110 (WP_193082392.1, 338 aa)
- MetH2, Methionine synthase I, cobalamin-binding domain (COG1410; EC 2.1.1.13): F3W81_RS04825 (WP_193082516.1, 318 aa)
- MetK, S-adenosylmethionine synthetase (COG0192; EC 2.5.1.6): F3W81_RS12030 (WP_193079405.1, 393 aa)
Not found in this genome: MET2 (COG2021), MetE (COG0620), MetK2 (COG1812)
